# RNA processing > pre-mRNA splicing > U2-type-intron-specific major spliceosome > U2 small nuclear ribonucleoprotein particle (snRNP) > pre-mRNA splicing factor (PHF5)

Organism: Coffea canephora
Source: MapMan bin assignment (PLAZA 5.0)

Genes assigned to this bin (2):
- Cc10_g13550
- Cc01_g14370

Identifier: 16.2.1.2.5
Parent bin: RNA processing > pre-mRNA splicing > U2-type-intron-specific major spliceosome > U2 small nuclear ribonucleoprotein particle (snRNP)
